# Lysosome - Chryseobacterium salivictor
KEGG pathway csal04142
Organism: Chryseobacterium salivictor (Prokaryotes > Bacteria > Bacteroidota > Chryseobacterium)
Projected from a reference pathway through KEGG orthologs, so not all of it need apply to this organism.
Only part of this genome's gene assignments is listed here.
Class: Cellular Processes > Transport and catabolism

## Genes
* egtB_2 (NBC122_01885): Hercynine oxygenase [K13444; EC 1.8.3.7]
